A KEGG organism pathway
Organism: Streptococcus parasanguinis ATCC 15912 (Prokaryotes > Bacteria > Bacilli > Streptococcus)
Genes are placed on KEGG's reference pathway by orthology. The organism may not use every step.

[Genes]
  secE (HMPREF0833_11367): preprotein translocase, SecE subunit [K03073]
  secG (HMPREF0833_10923): preprotein translocase, SecG subunit [K03075]
  secY2 (HMPREF0833_11297): accessory Sec system translocase SecY2 [K03076]
  secY (HMPREF0833_11607): preprotein translocase, SecY subunit [K03076]
  yajC (HMPREF0833_11750): preprotein translocase, YajC subunit [K03210]
  HMPREF0833_11040: membrane protein insertase, YidC/Oxa1 family [K03217]
  HMPREF0833_11283: putative OxaA-like protein [K03217]
  secA (HMPREF0833_11105): preprotein translocase, SecA subunit [K03070; EC 7.4.2.8]
  secA2 (HMPREF0833_11293): accessory Sec system translocase SecA2 [K03070; EC 7.4.2.8]
  ftsY (HMPREF0833_10896): signal recognition particle-docking protein FtsY [K03110]
  ffh (HMPREF0833_10504): signal recognition particle protein [K03106; EC 3.6.5.4]
  tatA (HMPREF0833_10477): twin arginine-targeting protein translocase, TatA/E family [K03116]
  tatC (HMPREF0833_10476): twin arginine-targeting protein translocase TatC [K03118]

The pathway described above: Bacterial secretion system - Streptococcus parasanguinis ATCC 15912
KEGG pathway scp03070
Class: Environmental Information Processing > Membrane transport
